Organism: Arabidopsis thaliana
Source: MapMan bin assignment (MapMan store resource 532)

Genes assigned to this bin (1):
- FIP37 (FKBP12 interacting protein 37)

MapMan bin: RNA processing > RNA modification > mRNA methylation > adenosine N6-methylation > adenosine N6-methyltransferase complex > regulatory component FIP37
Identifier: 16.2.5.1.1.3
Parent bin: RNA processing > RNA modification > mRNA methylation > adenosine N6-methylation > adenosine N6-methyltransferase complex
